Regulon: ORUFI06G14810 targets
Species: Oryza rufipogon
Database: PlantRegMap
Method: promoter scan with the factor's binding motif, no further support

Genes with the motif in their promoter (342):
ORUFI01G32400 ORUFI05G09850 ORUFI06G11020 ORUFI08G25250 ORUFI03G36680 EPlORUG00000001299 ORUFI01G22940 ORUFI09G08970 ORUFI03G35690 ORUFI09G03120 ORUFI11G04770 ORUFI01G08800 ORUFI05G28930 ORUFI04G21310 ORUFI04G21300 EPlORUG00000000889 ORUFI12G08640 ORUFI03G16140 ORUFI03G18810 ORUFI08G20350 ORUFI05G28710 ORUFI03G19090 ORUFI01G02440 ORUFI03G20580 ORUFI01G15620
ORUFI03G09120 ORUFI01G35820 ORUFI10G16840 ORUFI09G21510 ORUFI07G08100 ORUFI10G09620 ORUFI08G24430 EPlORUG00000003105 ORUFI01G18170 ORUFI01G15840 ORUFI10G12930 ORUFI09G06410 ORUFI01G34530 ORUFI08G24880 ORUFI07G05220 ORUFI03G26920 ORUFI05G25100 ORUFI09G05940 ORUFI08G15270 ORUFI03G30910 ORUFI12G06860 ORUFI03G27760 ORUFI11G15080 ORUFI07G19250 ORUFI07G12160
ORUFI07G02270 ORUFI08G14700 ORUFI09G20400 ORUFI01G45410 ORUFI01G17660 ORUFI03G24130 ORUFI07G09970 ORUFI07G11220 ORUFI05G21860 ORUFI02G33350 ORUFI04G04410 ORUFI07G25120 ORUFI07G02240 ORUFI05G03000 ORUFI03G13420 ORUFI12G15440 ORUFI09G05700 ORUFI10G17950 ORUFI02G33460 EPlORUG00000001758 ORUFI09G21900 ORUFI01G23580 ORUFI07G23910 ORUFI06G08430 ORUFI04G02930
ORUFI03G32690 ORUFI08G14160 ORUFI12G01320 EPlORUG00000001015 EPlORUG00000001739 ORUFI03G00580 ORUFI11G16280 ORUFI09G16970 ORUFI05G02460 ORUFI05G28860 ORUFI12G02370 ORUFI12G09720 ORUFI02G22070 ORUFI05G02570 ORUFI07G25080 ORUFI12G05000 EPlORUG00000003087 EPlORUG00000001852 ORUFI01G10750 ORUFI11G02830 ORUFI02G20650 ORUFI11G20720 ORUFI11G20150 ORUFI04G06560 ORUFI09G10860
ORUFI08G25310 ORUFI12G00600 ORUFI01G26990 ORUFI07G27640 ORUFI09G05200 ORUFI03G13460 ORUFI08G10560 EPlORUG00000003116 ORUFI04G27920 ORUFI01G09780 ORUFI04G14810 ORUFI03G34660 ORUFI04G20070 ORUFI05G08290 ORUFI07G11040 ORUFI08G10550 ORUFI03G10860 ORUFI07G02230 ORUFI02G07560 ORUFI04G27480 ORUFI07G26490 ORUFI05G26120 ORUFI02G28300 ORUFI04G21920 ORUFI01G07690
ORUFI02G33530 ORUFI03G25080 ORUFI01G38510 ORUFI01G23520 ORUFI07G11530 ORUFI02G33440 ORUFI03G07400 ORUFI11G08040 ORUFI05G20420 ORUFI02G30680 ORUFI06G14740 ORUFI04G20240 ORUFI09G06480 ORUFI06G21210 ORUFI12G14320 ORUFI11G04740 ORUFI03G36780 ORUFI06G21310 ORUFI11G07820 ORUFI01G02730 ORUFI03G01730 ORUFI05G20640 ORUFI02G08360 ORUFI10G01850 ORUFI05G28720
ORUFI01G36430 ORUFI02G37340 ORUFI04G02460 ORUFI09G00590 ORUFI05G14980 ORUFI08G01790 ORUFI11G17550 ORUFI05G27590 ORUFI02G22120 ORUFI07G04690 ORUFI10G17880 ORUFI05G23880 ORUFI06G18320 ORUFI01G03840 ORUFI06G14770 ORUFI03G25750 ORUFI01G34250 ORUFI03G13830 ORUFI02G37330 EPlORUG00000002992 ORUFI06G18450 ORUFI02G12120 ORUFI01G29300 ORUFI03G37470 ORUFI08G01380
ORUFI01G13890 ORUFI12G16980 ORUFI06G08580 ORUFI04G18780 EPlORUG00000002739 ORUFI07G15950 EPlORUG00000001916 ORUFI03G09690 ORUFI08G10630 ORUFI05G27240 ORUFI11G24100 ORUFI06G18610 ORUFI09G12840 ORUFI05G18600 ORUFI08G15630 ORUFI04G13940 ORUFI06G11760 ORUFI11G21130 ORUFI03G04690 ORUFI03G36790 ORUFI09G14100 ORUFI02G22940 ORUFI11G25520 ORUFI01G11390 ORUFI11G13760
ORUFI02G04560 ORUFI03G02350 ORUFI07G10220 ORUFI07G22700 ORUFI06G28210 ORUFI03G22540 ORUFI06G26230 ORUFI09G09660 ORUFI05G13970 EPlORUG00000001778 EPlORUG00000000630 ORUFI01G29170 ORUFI06G25580 ORUFI01G10730 ORUFI10G14050 ORUFI06G18560 ORUFI02G08580 ORUFI05G10430 ORUFI07G28260 ORUFI06G28910 EPlORUG00000001910 ORUFI05G28850 ORUFI03G07410 ORUFI02G03410 ORUFI01G18590
ORUFI08G25280 ORUFI10G13780 ORUFI12G02900 ORUFI09G06820 ORUFI07G19930 ORUFI04G21460 ORUFI04G21820 ORUFI03G13430 ORUFI08G20570 ORUFI03G02340 ORUFI06G04510 ORUFI04G07130 ORUFI07G05270 ORUFI05G14470 ORUFI07G01490 ORUFI09G03570 ORUFI12G13900 ORUFI06G06590 ORUFI08G12230 ORUFI08G01390 EPlORUG00000000929 ORUFI07G08020 ORUFI06G27110 ORUFI08G04000 ORUFI03G18010
ORUFI01G22160 ORUFI02G11750 EPlORUG00000000010 EPlORUG00000003143 ORUFI04G13900 ORUFI09G20150 ORUFI06G30190 ORUFI03G19210 ORUFI06G14040 ORUFI12G07450 ORUFI11G03640 ORUFI06G29620 ORUFI01G02330 ORUFI01G26070 ORUFI08G23230 ORUFI05G07040 ORUFI06G15890 ORUFI02G13620 ORUFI06G21140 ORUFI03G18410 ORUFI01G15830 ORUFI09G13710 ORUFI02G17960 ORUFI08G09980 ORUFI10G08780
ORUFI05G03560 ORUFI02G20830 ORUFI01G03830 ORUFI03G01450 ORUFI12G06390 EPlORUG00000003074 ORUFI04G20410 ORUFI04G22210 ORUFI02G07780 ORUFI03G37000 ORUFI04G04160 ORUFI07G14720 ORUFI08G10380 ORUFI02G38610 ORUFI09G20570 ORUFI10G14160 ORUFI04G26620 ORUFI09G03340 ORUFI12G01310 ORUFI11G17190 ORUFI08G12950 ORUFI10G02720 ORUFI03G26780 ORUFI01G35940 ORUFI07G14240
ORUFI04G04690 ORUFI09G16740 ORUFI01G36840 ORUFI10G09730 ORUFI01G23410 ORUFI03G37570 ORUFI08G24740 ORUFI02G34570 ORUFI05G03960 ORUFI03G04380 ORUFI02G13230 ORUFI01G37300 ORUFI03G18800 EPlORUG00000000447 ORUFI03G42990 ORUFI02G39670 ORUFI03G41740 ORUFI06G18710 ORUFI07G12190 ORUFI01G39120 ORUFI05G24480 ORUFI01G20800 ORUFI02G33500 ORUFI01G10290 ORUFI10G15860
ORUFI03G16960 ORUFI03G41540 ORUFI01G04590 ORUFI01G27060 ORUFI01G42560 ORUFI01G13420 ORUFI06G28680 ORUFI12G01350 ORUFI11G25160 ORUFI03G02990 ORUFI02G26520 ORUFI03G03200 ORUFI08G14360 ORUFI02G26210 ORUFI05G15180 ORUFI07G22970 ORUFI04G13240
